# Glycine, serine and threonine metabolism - Sandaracinobacteroides saxicola
KEGG pathway sand00260
Organism: Sandaracinobacteroides saxicola (Prokaryotes > Bacteria > Alphaproteobacteria > Sandaracinobacteroides)
The steps and any description are KEGG's general ones. This genome's genes are matched to them by orthology.
Class: Metabolism > Amino acid metabolism

## Threonine biosynthesis, aspartate => homoserine => threonine (module M00018, complete in this genome)
(1) L-Aspartate => 4-Phospho-L-aspartate. ATP + L-Aspartate <=> ADP + 4-Phospho-L-aspartate (R00480, EC 2.7.2.4). Catalysed by aspartate kinase: H3309_14485.
(2) 4-Phospho-L-aspartate => L-Aspartate 4-semialdehyde. L-Aspartate 4-semialdehyde + Orthophosphate + NADP+ <=> 4-Phospho-L-aspartate + NADPH + H+ (R02291, EC 1.2.1.11). Catalysed by aspartate-semialdehyde dehydrogenase: H3309_06280.
(3) L-Aspartate 4-semialdehyde <=> L-Homoserine. L-Homoserine + NAD+ <=> L-Aspartate 4-semialdehyde + NADH + H+ (R01773, EC 1.1.1.3). Catalysed by homoserine dehydrogenase: H3309_14730. Alternatively: L-Homoserine + NADP+ <=> L-Aspartate 4-semialdehyde + NADPH + H+ (R01775, EC 1.1.1.3). Catalysed by homoserine dehydrogenase: H3309_14730.
(4) L-Homoserine => O-Phospho-L-homoserine. ATP + L-Homoserine <=> ADP + O-Phospho-L-homoserine (R01771, EC 2.7.1.39). Catalysed by homoserine kinase type II: thrB (H3309_04070).
(5) O-Phospho-L-homoserine => L-Threonine. O-Phospho-L-homoserine + H2O <=> L-Threonine + Orthophosphate (R01466, EC 4.2.3.1). Catalysed by threonine synthase: H3309_15195.

## Serine biosynthesis, glycerate-3P => serine (module M00020, complete in this genome)
(1) 3-Phospho-D-glycerate <=> 3-Phosphonooxypyruvate. 3-Phospho-D-glycerate + NAD+ <=> 3-Phosphonooxypyruvate + NADH + H+ (R01513, EC 1.1.1.95). Catalysed by D-3-phosphoglycerate dehydrogenase / 2-oxoglutarate reductase: H3309_03805.
(2) 3-Phosphonooxypyruvate <=> O-Phospho-L-serine. O-Phospho-L-serine + 2-Oxoglutarate <=> 3-Phosphonooxypyruvate + L-Glutamate (R04173, EC 2.6.1.52). Catalysed by phosphoserine aminotransferase: H3309_03810.
(3) O-Phospho-L-serine => L-Serine. O-Phospho-L-serine + H2O <=> L-Serine + Orthophosphate (R00582, EC 3.1.3.3). Catalysed by phosphoserine phosphatase: serB (H3309_00105).

## Glycine cleavage system (module M00621, complete in this genome)
(1) Glycine + Lipoylprotein <=> [Protein]-S8-aminomethyldihydrolipoyllysine + CO2 (R03425, EC 1.4.4.2). Catalysed by glycine cleavage system P protein (glycine dehydrogenase) subunit 1: gcvPA (H3309_06070); glycine cleavage system P protein (glycine dehydrogenase) subunit 2: gcvPB (H3309_06075).
(2) [Protein]-S8-aminomethyldihydrolipoyllysine + Tetrahydrofolate <=> Dihydrolipoylprotein + 5,10-Methylenetetrahydrofolate + Ammonia (R04125, EC 2.1.2.10). Catalysed by glycine cleavage system T protein (aminomethyltransferase): gcvT (H3309_06055).
(3) Dihydrolipoylprotein => Lipoylprotein. Dihydrolipoylprotein + NAD+ <=> Lipoylprotein + NADH + H+ (R03815, EC 1.8.1.4). Catalysed by dihydrolipoyl dehydrogenase: lpdA (H3309_03380), lpdA (H3309_15930).
(4) From the substrate of step 2: Glycine + Tetrahydrofolate => Ammonia + 5,10-Methylenetetrahydrofolate. Glycine + Tetrahydrofolate + NAD+ <=> 5,10-Methylenetetrahydrofolate + Ammonia + CO2 + NADH + H+ (R01221, EC 1.4.1.27). Catalysed by glycine cleavage system P protein (glycine dehydrogenase) subunit 1: gcvPA; glycine cleavage system P protein (glycine dehydrogenase) subunit 2: gcvPB; dihydrolipoyl dehydrogenase: lpdA; glycine cleavage system T protein (aminomethyltransferase): gcvT; glycine cleavage system H protein: gcvH (H3309_06060).

## Betaine degradation, bacteria, betaine => pyruvate (module M00975, partly present)
(1) Betaine => N,N-Dimethylglycine. Reaction R13016. No gene is listed for this step.
(2) N,N-Dimethylglycine => Sarcosine. Reaction R01564 or R01565 or R13028. No gene is listed for this step.
(3) Sarcosine => Glycine. Sarcosine + H2O + Oxygen <=> Glycine + Formaldehyde + Hydrogen peroxide (R00610, EC 1.5.3.1). Catalysed by sarcosine oxidase, subunit alpha: H3309_00695; sarcosine oxidase, subunit beta: H3309_00685; sarcosine oxidase, subunit delta: H3309_00690; sarcosine oxidase, subunit gamma: H3309_00700. Alternatively: Sarcosine + Tetrahydrofolate + Oxygen <=> Glycine + 5,10-Methylenetetrahydrofolate + Hydrogen peroxide (R12967, EC 1.5.3.24). Catalysed by sarcosine oxidase, subunit alpha: H3309_00695; sarcosine oxidase, subunit beta: H3309_00685; sarcosine oxidase, subunit delta: H3309_00690; sarcosine oxidase, subunit gamma: H3309_00700.
(4) Glycine <=> L-Serine. 5,10-Methylenetetrahydrofolate + Glycine + H2O <=> Tetrahydrofolate + L-Serine (R00945, EC 2.1.2.1). Catalysed by glycine hydroxymethyltransferase: H3309_12805.
(5) L-Serine => Pyruvate. L-Serine <=> Pyruvate + Ammonia (R00220, EC 4.3.1.19). Catalysed by threonine dehydratase: H3309_02710, H3309_07745, H3309_09000.

## Further reactions
- L-Threonine <=> Glycine. L-Threonine <=> Glycine + Acetaldehyde (R00751, EC 4.1.2.48). Catalysed by threonine aldolase: H3309_04675, H3309_14895.
- Aminoacetone => Methylglyoxal. Aminoacetone + H2O + Oxygen <=> Methylglyoxal + Ammonia + Hydrogen peroxide (R02529, EC 1.4.3.4). Catalysed by monoamine oxidase: H3309_02750.
- Glycine => 5-Aminolevulinate. Succinyl-CoA + Glycine <=> 5-Aminolevulinate + CoA + CO2 (R00830, EC 2.3.1.37). Catalysed by 5-aminolevulinate synthase: hemA (H3309_10300), hemA (H3309_12825).
- Glycine <=> L-Allothreonine. L-Allothreonine <=> Glycine + Acetaldehyde (R06171, EC 4.1.2.48). Catalysed by threonine aldolase: H3309_04675, H3309_14895.
- L-Threonine => 2-Oxobutanoate. L-Threonine <=> 2-Oxobutanoate + Ammonia (R00996, EC 4.3.1.19). Catalysed by threonine dehydratase: H3309_02710, H3309_07745, H3309_09000.
- L-Serine <=> D-Serine (R00589, EC 5.1.1.10). Catalysed by amino-acid racemase: H3309_01680.
- L-Serine => Phosphatidylserine. CDP-diacylglycerol + L-Serine <=> CMP + Phosphatidylserine (R01800, EC 2.7.8.8). Catalysed by CDP-diacylglycerol---serine O-phosphatidyltransferase: H3309_06775, H3309_10545.
- L-Serine => L-Tryptophan. L-Serine + Indoleglycerol phosphate <=> L-Tryptophan + D-Glyceraldehyde 3-phosphate + H2O (R02722, EC 4.2.1.20). Catalysed by tryptophan synthase alpha chain: H3309_15425; tryptophan synthase beta chain: trpB (H3309_15430).
- D-Glycerate => 2-Phospho-D-glycerate. D-Glycerate + ATP <=> 2-Phospho-D-glycerate + ADP (R08572, EC 2.7.1.165). Catalysed by glycerate 2-kinase: H3309_00675.
- 2-Phospho-D-glycerate <=> 3-Phospho-D-glycerate (R01518, EC 5.4.2.11). Catalysed by 2,3-bisphosphoglycerate-dependent phosphoglycerate mutase: gpmA (H3309_11360); 2,3-bisphosphoglycerate-dependent phosphoglycerate mutase: H3309_03200, H3309_10765.

## Modules complete in this genome
- Serine biosynthesis, glycerate-3P => serine (M00020)
- Threonine biosynthesis, aspartate => homoserine => threonine (M00018)
- Glycine cleavage system (M00621)
